Organism: Pararcticibacter amylolyticus. Proteins placed by automatic annotation (unreviewed entries).

Sub-pathway: pyridoxal 5'-phosphate from pyridoxine 5'-phosphate
Step 1 of 1: pyridoxal 5'-phosphate synthase (EC 1.4.3.5). Genes: pdxH (DDR33_10435, A0A2U2PI85)
  pyridoxine 5'-phosphate + O2 = pyridoxal 5'-phosphate + H2O2 [RHEA:15149]
  pyridoxamine 5'-phosphate + O2 + H2O = pyridoxal 5'-phosphate + H2O2 + NH4(+) [RHEA:15817]

Pathway: pyridoxal 5'-phosphate salvage (cofactor metabolism) in Pararcticibacter amylolyticus.
